A KEGG organism pathway
Organism: Diuraphis noxia (Russian wheat aphid) (Eukaryotes > Animals > Insects > other Insecta)
Genes are placed on KEGG's reference pathway by orthology. The organism may not use every step.

## Reaction sequence 1
1) (Glc)3 (GlcNAc)2 (Man)9 (Asn)1 => (Glc)2 (GlcNAc)2 (Man)9 (Asn)1. H2O + G00009 <=> beta-D-Glucose + G00171 (R05979, EC 3.2.1.106). Catalysed by mannosyl-oligosaccharide glucosidase: GCS1 (107161371).
2) (Glc)2 (GlcNAc)2 (Man)9 (Asn)1 => (Glc)1 (GlcNAc)2 (Man)9 (Asn)1. H2O + G00171 <=> D-Glucose + G00010 (R05980, EC 3.2.1.207). Catalysed by mannosyl-oligosaccharide alpha-1,3-glucosidase: GCS2alpha (107172222).
3) (Glc)1 (GlcNAc)2 (Man)9 (Asn)1 => (GlcNAc)2 (Man)9 (Asn)1. H2O + G00010 <=> D-Glucose + G00011 (R05981, EC 3.2.1.207). Catalysed by mannosyl-oligosaccharide alpha-1,3-glucosidase: GCS2alpha.
4) (GlcNAc)2 (Man)9 (Asn)1 => (GlcNAc)2 (Man)8 (Asn)1. H2O + G00011 <=> D-Mannose + G10694 (R06722, EC 3.2.1.209). Catalysed by endoplasmic reticulum Man9GlcNAc2 1,2-alpha-mannosidase: alpha-Man-Ib (107171166).
5) (GlcNAc)2 (Man)8 (Asn)1 => (GlcNAc)2 (Man)5 (Asn)1. G10694 + 3 H2O <=> G00012 + 3 D-Mannose (R12479, EC 3.2.1.113). Catalysed by mannosyl-oligosaccharide alpha-1,2-mannosidase: alpha-Man-Ia (107168850).

## Reaction sequence 2 (genes listed for only part of it)
1) Dolichyl phosphate => N-Acetyl-D-glucosaminyldiphosphodolichol. UDP-N-acetyl-alpha-D-glucosamine + Dolichyl phosphate <=> UMP + N-Acetyl-D-glucosaminyldiphosphodolichol (R05969, EC 2.7.8.15). Catalysed by UDP-N-acetylglucosamine--dolichyl-phosphate N-acetylglucosaminephosphotransferase: Alg7 (107170164).
2) N-Acetyl-D-glucosaminyldiphosphodolichol => N,N'-Chitobiosyldiphosphodolichol. UDP-N-acetyl-D-glucosamine + N-Acetyl-D-glucosaminyldiphosphodolichol <=> UDP + N,N'-Chitobiosyldiphosphodolichol (R05970, EC 2.4.1.141). Catalysed by beta-1,4-N-acetylglucosaminyltransferase: Alg14 (107171464).
3) N,N'-Chitobiosyldiphosphodolichol => (GlcNAc)2 (Man)1 (PP-Dol)1. GDP-D-mannose + N,N'-Chitobiosyldiphosphodolichol <=> GDP + G00003 (R05972, EC 2.4.1.142). Catalysed by beta-1,4-mannosyltransferase: Alg1 (107162181).
4) (GlcNAc)2 (Man)1 (PP-Dol)1 => (GlcNAc)2 (Man)2 (PP-Dol)1. GDP-D-mannose + G00003 <=> GDP + G00004 (R05973, EC 2.4.1.132). Catalysed by alpha-1,3/alpha-1,6-mannosyltransferase: Alg2 (107167633).
5) (GlcNAc)2 (Man)2 (PP-Dol)1 => (GlcNAc)2 (Man)3 (PP-Dol)1. GDP-D-mannose + G00004 <=> GDP + G00005 (R06238, EC 2.4.1.257). Catalysed by alpha-1,3/alpha-1,6-mannosyltransferase: Alg2.
6) (GlcNAc)2 (Man)3 (PP-Dol)1 => (GlcNAc)2 (Man)4 (PP-Dol)1. G00005 + GDP-D-mannose <=> G10526 + GDP (R06127, EC 2.4.1.131). Catalysed by alpha-1,2-mannosyltransferase: Alg11 (107161329).
7) (GlcNAc)2 (Man)4 (PP-Dol)1 => (GlcNAc)2 (Man)5 (PP-Dol)1. G10526 + GDP-D-mannose <=> G00006 + GDP (R06128, EC 2.4.1.131). Catalysed by alpha-1,2-mannosyltransferase: Alg11.
8) (GlcNAc)2 (Man)5 (PP-Dol)1 => (GlcNAc)2 (Man)6 (PP-Dol)1. Dolichyl phosphate D-mannose + G00006 <=> Dolichyl phosphate + G10595 (R06258, EC 2.4.1.258). Catalysed by alpha-1,3-mannosyltransferase: Alg3 (107172979).
9) (GlcNAc)2 (Man)6 (PP-Dol)1 => (GlcNAc)2 (Man)7 (PP-Dol)1. Dolichyl phosphate D-mannose + G10595 <=> Dolichyl phosphate + G10596 (R06259, EC 2.4.1.259). Catalysed by alpha-1,2-mannosyltransferase: Alg9 (107162663).
10) (GlcNAc)2 (Man)7 (PP-Dol)1 => (GlcNAc)2 (Man)8 (PP-Dol)1. Reaction R06260. No gene is listed for this step.
11) (GlcNAc)2 (Man)8 (PP-Dol)1 => (GlcNAc)2 (Man)9 (PP-Dol)1. Dolichyl phosphate D-mannose + G10597 <=> Dolichyl phosphate + G00007 (R06261, EC 2.4.1.261). Catalysed by alpha-1,2-mannosyltransferase: Alg9.
12) From the substrate of step 1: Dolichyl phosphate => Dolichyl beta-D-glucosyl phosphate. UDP-glucose + Dolichyl phosphate <=> UDP + Dolichyl beta-D-glucosyl phosphate (R01005, EC 2.4.1.117). Catalysed by dolichyl-phosphate beta-glucosyltransferase: wol (107168049).
13) Dolichyl beta-D-glucosyl phosphate + (GlcNAc)2 (Man)9 (PP-Dol)1 => (Glc)1 (GlcNAc)2 (Man)9 (PP-Dol)1. Dolichyl D-glucosyl phosphate + G00007 <=> Dolichyl phosphate + G10598 (R06262, EC 2.4.1.267). Catalysed by alpha-1,3-glucosyltransferase: 107161902.
14) (Glc)1 (GlcNAc)2 (Man)9 (PP-Dol)1 => (Glc)2 (GlcNAc)2 (Man)9 (PP-Dol)1. Dolichyl D-glucosyl phosphate + G10598 <=> Dolichyl phosphate + G10599 (R06263, EC 2.4.1.265). Catalysed by alpha-1,3-glucosyltransferase: xit (107163044).
15) (Glc)2 (GlcNAc)2 (Man)9 (PP-Dol)1 => (Glc)3 (GlcNAc)2 (Man)9 (PP-Dol)1. Reaction R06264. No gene is listed for this step.

## Reaction sequence 3 (genes listed for only part of it)
1) (GlcNAc)3 (Man)5 (Asn)1 => (GlcNAc)3 (Man)3 (Asn)1. G00013 + 2 H2O <=> G00014 + 2 alpha-D-Mannose (R05984, EC 3.2.1.114). Catalysed by alpha-mannosidase II: alpha-Man-IIa (107161638).
2) (GlcNAc)3 (Man)3 (Asn)1 => (GlcNAc)4 (Man)3 (Asn)1. UDP-N-acetyl-D-glucosamine + G00014 <=> UDP + G00015 (R05985, EC 2.4.1.143). Catalysed by alpha-1,6-mannosyl-glycoprotein beta-1,2-N-acetylglucosaminyltransferase: Mgat2 (107162987).
3) (GlcNAc)4 (Man)3 (Asn)1 => (GlcNAc)5 (Man)3 (Asn)1. Reaction R05986. No gene is listed for this step.
4) From the product of step 2: (GlcNAc)4 (Man)3 (Asn)1 => (GlcNAc)5 (Man)3 (Asn)1. UDP-N-acetyl-D-glucosamine + G00015 <=> UDP + G00020 (R05987, EC 2.4.1.145). Catalysed by alpha-1,3-mannosylglycoprotein beta-1,4-N-acetylglucosaminyltransferase A/B: 107163396, Mgat4a (107163402).
5) (GlcNAc)5 (Man)3 (Asn)1 => (GlcNAc)6 (Man)3 (Asn)1. Reaction R05991. No gene is listed for this step.
6) (GlcNAc)6 (Man)3 (Asn)1 => (GlcNAc)7 (Man)3 (Asn)1. Reaction R05992. No gene is listed for this step.
7) From the product of step 2: (GlcNAc)4 (Man)3 (Asn)1 => Core fucose. GDP-L-fucose + G00015 <=> GDP + Core fucose (R05988, EC 2.4.1.68). Catalysed by glycoprotein 6-alpha-L-fucosyltransferase: 107164813, FucT6 (107170725), 107172500.
8) Core fucose => (Gal)2 (GlcNAc)4 (LFuc)1 (Man)3 (Asn)1. 2 UDP-D-galactose + Core fucose <=> 2 UDP + G00017 (R05989, EC 2.4.1.38). Catalysed by beta-1,4-galactosyltransferase 1: 107166054.
9) (Gal)2 (GlcNAc)4 (LFuc)1 (Man)3 (Asn)1 => DS 3. Reaction R05990. No gene is listed for this step.

## Further reactions
- (Glc)3 (GlcNAc)2 (Man)9 (PP-Dol)1 + Protein asparagine => Dolichyl diphosphate + (Glc)3 (GlcNAc)2 (Man)9 (Asn)1. Protein asparagine + G00008 <=> Dolichyl diphosphate + G00009 (R05976, EC 2.4.99.18). Catalysed by dolichyl-diphosphooligosaccharide---protein glycosyltransferase subunit 4: 107166039; dolichyl-diphosphooligosaccharide---protein glycosyltransferase: Stt3B (107163007), Stt3A (107168201); dolichyl-diphosphooligosaccharide---protein glycosyltransferase subunit 1 (ribophorin I): 107168696; dolichyl-diphosphooligosaccharide---protein glycosyltransferase subunit 2 (ribophorin II): OstDelta (107167423); dolichyl-diphosphooligosaccharide---protein glycosyltransferase subunit DAD1/OST2: Dad1 (107172907); dolichyl-diphosphooligosaccharide---protein glycosyltransferase subunit DDOST/WBP1: Ost48 (107164794); dolichyl-diphosphooligosaccharide---protein glycosyltransferase subunit MAGT1/TUSC3: Ostgamma (107164275); oligosaccharyltransferase complex subunit OSTC: 107162418; transmembrane protein 258: kud (107161901); dolichyl-diphosphooligosaccharide--protein glycosyltransferase subunit KCP2: 107168736.
- GDP-mannose + Dolichyl phosphate => Dolichyl phosphate D-mannose. GDP-mannose + Dolichyl phosphate <=> GDP + Dolichyl phosphate D-mannose (R01009, EC 2.4.1.83). Catalysed by dolichol-phosphate mannosyltransferase: Dpm1 (107169651); dolichol-phosphate mannosyltransferase subunit 3: Dpm3 (107169063).
- (GlcNAc)2 (Man)5 (Asn)1 => (GlcNAc)3 (Man)5 (Asn)1. UDP-N-acetyl-D-glucosamine + G00012 <=> UDP + G00013 (R05983, EC 2.4.1.101). Catalysed by alpha-1,3-mannosyl-glycoprotein beta-1,2-N-acetylglucosaminyltransferase: 107171927.
- Polyprenol => Dolichol. Dolichol + NADP+ <=> Polyprenol + NADPH + H+ (R12299, EC 1.3.1.94). Catalysed by 3-oxo-5-alpha-steroid 4-dehydrogenase 3 / polyprenol reductase: 107161937, 107171225.
- ditrans,polycis-Polyprenal => Dolichal. Dolichal + NADP+ <=> ditrans,polycis-Polyprenal + NADPH + H+ (R13444, EC 1.3.1.94). Catalysed by 3-oxo-5-alpha-steroid 4-dehydrogenase 3 / polyprenol reductase: 107161937, 107171225.

## Interactions and regulation (reference wiring, genes placed by orthology)
- alpha-Man-Ib is linked to alpha-Man-Ia (relation type not given).
- alpha-Man-Ia is linked to 107171927 [MGAT1] (relation type not given).

This pathway is N-Glycan biosynthesis - Diuraphis noxia (Russian wheat aphid).
KEGG pathway dnx00510
Class: Metabolism > Glycan biosynthesis and metabolism

## Modules complete in this genome
- N-glycosylation by oligosaccharyltransferase (M00072)
- N-glycan precursor trimming (M00073)
